# One carbon pool by folate - Dyadobacter pollutisoli
KEGG pathway dpf00670
Organism: Dyadobacter pollutisoli (Prokaryotes > Bacteria > Bacteroidota > Dyadobacter)
Derived from the reference map by orthology, which does not show that the pathway is active here.
Class: Metabolism > Metabolism of cofactors and vitamins

## C1-unit interconversion, prokaryotes (module M00140, partly present)
1. Tetrahydrofolate <=> 5,10-Methylenetetrahydrofolate. 5,10-Methylenetetrahydrofolate + Glycine + H2O <=> Tetrahydrofolate + L-Serine (R00945, EC 2.1.2.1). Catalysed by glycine hydroxymethyltransferase: ON006_25160.
2. 5,10-Methylenetetrahydrofolate <=> 5,10-Methenyltetrahydrofolate. 5,10-Methylenetetrahydrofolate + NADP+ <=> 5,10-Methenyltetrahydrofolate + NADPH (R01220, EC 1.5.1.5). Catalysed by methylenetetrahydrofolate dehydrogenase (NADP+) / methenyltetrahydrofolate cyclohydrolase: ON006_10775.
3. 5,10-Methenyltetrahydrofolate <=> 10-Formyltetrahydrofolate. 5,10-Methenyltetrahydrofolate + H2O <=> 10-Formyltetrahydrofolate + H+ (R01655, EC 3.5.4.9). Catalysed by methylenetetrahydrofolate dehydrogenase (NADP+) / methenyltetrahydrofolate cyclohydrolase: ON006_10775.
4. 10-Formyltetrahydrofolate <=> Tetrahydrofolate. Reaction R00943. No gene is listed for this step.

## Methionine degradation (module M00035, partly present)
1. L-Methionine => S-Adenosyl-L-methionine. Orthophosphate + Diphosphate + S-Adenosyl-L-methionine <=> ATP + L-Methionine + H2O (R00177, EC 2.5.1.6). Catalysed by S-adenosylmethionine synthetase: metK (ON006_21655).
2. S-Adenosyl-L-methionine => S-Adenosyl-L-homocysteine. S-Adenosyl-L-methionine + DNA cytosine <=> S-Adenosyl-L-homocysteine + 5-Methylcytosine in DNA (R04858, EC 2.1.1.37). Catalysed by DNA (cytosine-5)-methyltransferase 1: ON006_26280, ON006_26300, ON006_29035.
3. S-Adenosyl-L-homocysteine => L-Homocysteine. S-Adenosyl-L-homocysteine + H2O <=> Adenosine + L-Homocysteine (R00192, EC 3.13.2.1). Catalysed by adenosylhomocysteinase: ahcY (ON006_29220).
4. L-Serine + L-Homocysteine => L-Cystathionine. Reaction R01290. No gene is listed for this step.

## Further reactions
- Choline => Betaine aldehyde. Choline + Acceptor <=> Betaine aldehyde + Reduced acceptor (R01025, EC 1.1.99.1). Catalysed by choline dehydrogenase: betA (ON006_01765).
- 5-Methyltetrahydrofolate <=> Tetrahydrofolate. 5-Methyltetrahydrofolate + L-Homocysteine <=> Tetrahydrofolate + L-Methionine (R00946, EC 2.1.1.13). Catalysed by 5-methyltetrahydrofolate--homocysteine methyltransferase: metH (ON006_31430).
- Tetrahydrofolate <=> 5,10-Methylenetetrahydrofolate. [Protein]-S8-aminomethyldihydrolipoyllysine + Tetrahydrofolate <=> Dihydrolipoylprotein + 5,10-Methylenetetrahydrofolate + Ammonia (R04125, EC 2.1.2.10). Catalysed by glycine cleavage system T protein (aminomethyltransferase): gcvT (ON006_29385).
- 5,10-Methylenetetrahydrofolate <=> Dihydrofolate. dUMP + 5,10-Methylenetetrahydrofolate <=> Dihydrofolate + dTMP (R02101, EC 2.1.1.45). Catalysed by thymidylate synthase: ON006_18575.
- Dihydrofolate <=> Tetrahydrofolate. Tetrahydrofolate + NAD+ <=> Dihydrofolate + NADH + H+ (R00936, EC 1.5.1.3). Catalysed by dihydrofolate reductase: ON006_19580, ON006_27985.
- Dihydrofolate <=> Tetrahydrofolate. Tetrahydrofolate + NADP+ <=> Dihydrofolate + NADPH + H+ (R00939, EC 1.5.1.3). Catalysed by dihydrofolate reductase: ON006_19580, ON006_27985.
- 5,10-Methylenetetrahydrofolate => 5-Methyltetrahydrofolate. 5-Methyltetrahydrofolate + NAD+ <=> 5,10-Methylenetetrahydrofolate + NADH + H+ (R07168, EC 1.5.1.54). Catalysed by methylenetetrahydrofolate reductase (NADH): metF (ON006_17560).
- 5,10-Methenyltetrahydrofolate => Folinic acid. Folinic acid <=> 5,10-Methenyltetrahydrofolate + H2O (R02300, EC 2.1.2.10). Catalysed by glycine cleavage system T protein (aminomethyltransferase): gcvT.
- Folinic acid => 5,10-Methenyltetrahydrofolate. ATP + Folinic acid + H+ <=> ADP + Orthophosphate + 5,10-Methenyltetrahydrofolate (R02301, EC 6.3.3.2). Catalysed by 5-formyltetrahydrofolate cyclo-ligase: ON006_24645.
- 5,10-Methenyltetrahydrofolate => Tetrahydrofolate. 5'-Phosphoribosylglycinamide + 5,10-Methenyltetrahydrofolate + H2O <=> 5'-Phosphoribosyl-N-formylglycinamide + Tetrahydrofolate (R04326, EC 2.1.2.2). Catalysed by phosphoribosylglycinamide formyltransferase 1: ON006_16625.
- 10-Formyltetrahydrofolate => Tetrahydrofolate. 10-Formyltetrahydrofolate + H2O <=> Formate + Tetrahydrofolate (R00944, EC 3.5.1.10). Catalysed by formyltetrahydrofolate deformylase: purU (ON006_24340).
- 10-Formyltetrahydrofolate <=> Tetrahydrofolate. 10-Formyltetrahydrofolate + 5'-Phosphoribosylglycinamide <=> Tetrahydrofolate + 5'-Phosphoribosyl-N-formylglycinamide (R04325, EC 2.1.2.2). Catalysed by phosphoribosylglycinamide formyltransferase 1: ON006_16625.
- 10-Formyltetrahydrofolate <=> Tetrahydrofolate. 10-Formyltetrahydrofolate + 1-(5'-Phosphoribosyl)-5-amino-4-imidazolecarboxamide <=> Tetrahydrofolate + 1-(5'-Phosphoribosyl)-5-formamido-4-imidazolecarboxamide (R04560, EC 2.1.2.3). Catalysed by phosphoribosylaminoimidazolecarboxamide formyltransferase / IMP cyclohydrolase: purH (ON006_20915).
- Folate => Tetrahydrofolate. Tetrahydrofolate + 2 NAD+ <=> Folate + 2 NADH + 2 H+ (R00937, EC 1.5.1.3). Catalysed by dihydrofolate reductase: ON006_19580, ON006_27985.
- Folate => Tetrahydrofolate. Tetrahydrofolate + 2 NADP+ <=> Folate + 2 NADPH + 2 H+ (R00940, EC 1.5.1.3). Catalysed by dihydrofolate reductase: ON006_19580, ON006_27985.
- Folate <=> Dihydrofolate. Dihydrofolate + NAD+ <=> Folate + NADH + H+ (R02235, EC 1.5.1.3). Catalysed by dihydrofolate reductase: ON006_19580, ON006_27985.
- Folate <=> Dihydrofolate. Dihydrofolate + NADP+ <=> Folate + NADPH + H+ (R02236, EC 1.5.1.3). Catalysed by dihydrofolate reductase: ON006_19580, ON006_27985.

## Other genes on the map
- gcvP (ON006_26640): aminomethyl-transferring glycine dehydrogenase [K00281; EC 1.4.4.2]
- lpdA (ON006_26160): dihydrolipoyl dehydrogenase [K00382; EC 1.8.1.4]
- gcvH (ON006_28985): glycine cleavage system protein GcvH [K02437]

## Modules complete in this genome
- Tetrahydrofolate biosynthesis, GTP => THF (M00126)
- Glycine cleavage system (M00621)
